MapMan bin: Photosynthesis > photophosphorylation > ATP synthase complex > assembly
Species: Secale cereale
Database: MapMan bin assignment (PLAZA 5.0)
Identifier: 1.1.9.3
Parent bin: Photosynthesis > photophosphorylation > ATP synthase complex
Child terms with annotated genes: Photosynthesis > photophosphorylation > ATP synthase complex > assembly > assembly factor (CGL160) (1); Photosynthesis > photophosphorylation > ATP synthase complex > assembly > assembly factor (BFA1) (1); Photosynthesis > photophosphorylation > ATP synthase complex > assembly > assembly factor (BFA3) (1)

Photosynthesis > photophosphorylation > ATP synthase complex > assembly > assembly factor (CGL160) (1):
- GWHGASIY015769

Photosynthesis > photophosphorylation > ATP synthase complex > assembly > assembly factor (BFA1) (1):
GWHGASIY028329

Photosynthesis > photophosphorylation > ATP synthase complex > assembly > assembly factor (BFA3) (1):
GWHGASIY002139
